A KEGG organism pathway
Organism: Candidatus Arsenophonus lipoptenae (Prokaryotes > Bacteria > Enterobacteria > Arsenophonus)
Projected from a reference pathway through KEGG orthologs, so not all of it need apply to this organism.
Only part of this genome's gene assignments is listed here.

## Reactions
L-Glutamine => Carbamoyl phosphate. 2 ATP + L-Glutamine + HCO3- + H2O <=> 2 ADP + Orthophosphate + L-Glutamate + Carbamoyl phosphate (R00575, EC 6.3.5.5). Catalysed by carbamoyl-phosphate synthase large subunit: carB (AUT07_00260); carbamoyl-phosphate synthase small subunit: carA (AUT07_00261).
L-Glutamine => Ammonia. L-Glutamine + H2O <=> L-Glutamate + Ammonia (R00256, EC 6.3.5.5). Catalysed by carbamoyl-phosphate synthase large subunit: carB; carbamoyl-phosphate synthase small subunit: carA.
2-Oxoglutarate => L-Glutamate. L-Aspartate + 2-Oxoglutarate <=> Oxaloacetate + L-Glutamate (R00355, EC 2.6.1.1). Catalysed by aspartate aminotransferase: aspC (AUT07_00561).

This pathway is Arginine biosynthesis - Candidatus Arsenophonus lipoptenae.
KEGG pathway asy00220
Class: Metabolism > Amino acid metabolism
